Tetrahydrofolate biosynthesis in Allostigmatella aurantiaca DW4/3-1

Class: Cofactor biosynthesis. Proteins placed by automatic annotation (unreviewed entries).

Sub-pathway: 7,8-dihydrofolate from 2-amino-4-hydroxy-6-hydroxymethyl-7,8-dihydropteridine diphosphate and 4-aminobenzoate
Step 2 of 2: tetrahydrofolate synthase (EC 6.3.2.17); dihydrofolate synthase (EC 6.3.2.12). Genes: folC (STAUR_3457, E3G044)
  (6S)-5,6,7,8-tetrahydrofolyl-(gamma-L-Glu)(n) + L-glutamate + ATP = (6S)-5,6,7,8-tetrahydrofolyl-(gamma-L-Glu)(n+1) + ADP + phosphate + H(+) [RHEA:10580]
  7,8-dihydropteroate + L-glutamate + ATP = 7,8-dihydrofolate + ADP + phosphate + H(+) [RHEA:23584]
  10-formyltetrahydrofolyl-(gamma-L-Glu)(n) + L-glutamate + ATP = 10-formyltetrahydrofolyl-(gamma-L-Glu)(n+1) + ADP + phosphate + H(+) [RHEA:51904]
  (6R)-5,10-methylenetetrahydrofolyl-(gamma-L-Glu)(n) + L-glutamate + ATP = (6R)-5,10-methylenetetrahydrofolyl-(gamma-L-Glu)(n+1) + ADP + phosphate + H(+) [RHEA:51912]

Sub-pathway: 5,6,7,8-tetrahydrofolate from 7,8-dihydrofolate
Step 1 of 1: dihydrofolate reductase (EC 1.5.1.3). Genes: folA (STAUR_6609, E3FN78)
  (6S)-5,6,7,8-tetrahydrofolate + NADP(+) = 7,8-dihydrofolate + NADPH + H(+) [RHEA:15009]

Not placed at a step:
Other members. Genes: folK (STAUR_6594, E3FN63)
